Penicillium chrysogenum genome-scale model (ModelSEED/ModelSEEDDatabase): Mitochondrial beta oxidation (uneven)
Organism: Penicillium chrysogenum
28 reactions.

1. acyl-CoA dehydrogenase (r0931), EC 1.3.99.3
   FAD + heptadecanoyl-CoA => FADH2 + trans-heptadec-2-enoyl-CoA  (mitochondria)

2. enoyl-CoA hydratase (r0932), EC 4.2.1.17
   H2O + trans-heptadec-2-enoyl-CoA <=> 3-hydroxyheptadecanoyl-CoA  (mitochondria)

3. 3-hydroxyacyl-CoA dehydrogenase (r0933), EC 1.1.1.35
   3-hydroxyheptadecanoyl-CoA + NAD(+) => 3-oxoheptadecanoyl-CoA + NADH  (mitochondria)

4. 3-ketoacyl-CoA thiolase (r0934), EC 2.3.1.16
   3-oxoheptadecanoyl-CoA + CoA => acetyl-CoA + pentadecanoyl-CoA  (mitochondria)

5. acyl-CoA dehydrogenase (r0935), EC 1.3.99.3
   FAD + pentadecanoyl-CoA => FADH2 + trans-pentadec-2-enoyl-CoA  (mitochondria)

6. enoyl-CoA hydratase (r0936), EC 4.2.1.17
   H2O + trans-pentadec-2-enoyl-CoA <=> 3-hydroxypentadecanoyl-CoA  (mitochondria)

7. 3-hydroxyacyl-CoA dehydrogenase (r0937), EC 1.1.1.35
   3-hydroxypentadecanoyl-CoA + NAD(+) => 3-oxopentadecanoyl-CoA + NADH  (mitochondria)

8. 3-ketoacyl-CoA thiolase (r0938), EC 2.3.1.16
   3-oxopentadecanoyl-CoA + CoA => acetyl-CoA + tridecanoyl-CoA  (mitochondria)

9. acyl-CoA dehydrogenase (r0939), EC 1.3.99.3
   FAD + tridecanoyl-CoA => FADH2 + trans-tridec-2-enoyl-CoA  (mitochondria)

10. enoyl-CoA hydratase (r0940), EC 4.2.1.17
   H2O + trans-tridec-2-enoyl-CoA <=> 3-hydroxytridecanoyl-CoA  (mitochondria)

11. 3-hydroxyacyl-CoA dehydrogenase (r0941), EC 1.1.1.35
   3-hydroxytridecanoyl-CoA + NAD(+) => 3-oxotridecanoyl-CoA + NADH  (mitochondria)

12. 3-ketoacyl-CoA thiolase (r0942), EC 2.3.1.16
   3-oxotridecanoyl-CoA + CoA => acetyl-CoA + undecanoyl-CoA  (mitochondria)

13. acyl-CoA dehydrogenase (r0943), EC 1.3.99.3
   FAD + undecanoyl-CoA => FADH2 + trans-undec-2-enoyl-CoA  (mitochondria)

14. enoyl-CoA hydratase (r0944), EC 4.2.1.17
   H2O + trans-undec-2-enoyl-CoA <=> 3-hydroxyundecanoyl-CoA  (mitochondria)

15. 3-hydroxyacyl-CoA dehydrogenase (r0945), EC 1.1.1.35
   3-hydroxyundecanoyl-CoA + NAD(+) => 3-oxoundecanoyl-CoA + NADH  (mitochondria)

16. 3-ketoacyl-CoA thiolase (r0946), EC 2.3.1.16
   3-oxoundecanoyl-CoA + CoA => acetyl-CoA + nonanoyl-CoA  (mitochondria)

17. acyl-CoA dehydrogenase (r0947), EC 1.3.99.3
   FAD + nonanoyl-CoA => FADH2 + trans-non-2-enoyl-CoA  (mitochondria)

18. enoyl-CoA hydratase (r0948), EC 4.2.1.17
   H2O + trans-non-2-enoyl-CoA <=> 3-hydroxynonanoyl-CoA  (mitochondria)

19. 3-hydroxyacyl-CoA dehydrogenase (r0949), EC 1.1.1.35
   3-hydroxynonanoyl-CoA + NAD(+) => 3-oxononanoyl-CoA + NADH  (mitochondria)

20. 3-ketoacyl-CoA thiolase (r0950), EC 2.3.1.16
   3-oxononanoyl-CoA + CoA => acetyl-CoA + heptanoyl-CoA  (mitochondria)

21. acyl-CoA dehydrogenase (r0951), EC 1.3.99.3
   FAD + heptanoyl-CoA => FADH2 + trans-hept-2-enoyl-CoA  (mitochondria)

22. enoyl-CoA hydratase (r0952), EC 4.2.1.17
   H2O + trans-hept-2-enoyl-CoA <=> 3-hydroxyheptanoyl-CoA  (mitochondria)

23. 3-hydroxyacyl-CoA dehydrogenase (r0953), EC 1.1.1.35
   3-hydroxyheptanoyl-CoA + NAD(+) => 3-oxoheptanoyl-CoA + NADH  (mitochondria)

24. 3-ketoacyl-CoA thiolase (r0954), EC 2.3.1.16
   3-oxoheptanoyl-CoA + CoA => acetyl-CoA + pentanoyl-CoA  (mitochondria)

25. acyl-CoA dehydrogenase (r0955), EC 1.3.99.3
   FAD + pentanoyl-CoA => FADH2 + trans-pent-2-enoyl-CoA  (mitochondria)

26. enoyl-CoA hydratase (r0956), EC 4.2.1.17
   H2O + trans-pent-2-enoyl-CoA <=> 3-hydroxypentanoyl-CoA  (mitochondria)

27. 3-hydroxyacyl-CoA dehydrogenase (r0957), EC 1.1.1.35
   3-hydroxypentanoyl-CoA + NAD(+) => 3-oxopentanoyl-CoA + NADH  (mitochondria)

28. 3-ketoacyl-CoA thiolase (r0958), EC 2.3.1.16
   3-oxopentanoyl-CoA + CoA => acetyl-CoA + propionyl-CoA  (mitochondria)